Organism: Digitaria exilis
Source: MapMan bin assignment (PLAZA 5.0)

Genes assigned to this bin (2):
- Dexi9B01G0020640
- Dexi9A01G0021100

MapMan bin: Protein translocation > peroxisome > importomer translocation system > receptor monoubiquitination system > ubiquitin ligase component Pex12
Identifier: 23.4.1.3.2
Parent bin: Protein translocation > peroxisome > importomer translocation system > receptor monoubiquitination system
